Pathway: Flagellar assembly - Cystobacter fuscus
KEGG pathway cfus02040
Organism: Cystobacter fuscus (Prokaryotes > Bacteria > Myxococcota > Cystobacter)
The steps and any description are KEGG's general ones. This genome's genes are matched to them by orthology.
Class: Cellular Processes > Cell motility

Genes:
- CYFUS_002712: flagellar biosynthesis protein FliO [K02418]
- CYFUS_007867: hypothetical protein [K02418]
- CYFUS_002714: flagellar biosynthesis protein FliQ [K02420]
- CYFUS_007865: flagellar biosynthesis protein FliQ [K02420]
- CYFUS_002715: flagellar biosynthesis protein FliR [K02421]
- CYFUS_002716: flagellar biosynthesis protein FlhB [K02401]
- CYFUS_009066: MotA/TolQ/ExbB proton channel [K02556]
- CYFUS_009067: flagellar motor rotation protein MotB [K02557]
- CYFUS_006544: RNA polymerase sigma factor RpoH [K03086]
- CYFUS_007062: RNA polymerase sigma factor RpoD [K03086]
- CYFUS_001409: RNA polymerase sigma-54 factor [K03092]
- CYFUS_002703: RNA polymerase sigma factor for flagellar operon [K02405]
